EMBL GEMs Streptomyces griseoplanus NRRL B 3064, a genome-scale metabolic model of Streptomyces griseoplanus NRRL B 3064: subsystems with one or two reactions
The model file names no subsystems; reactions are grouped by the subsystem or pathway that their identifiers have in BiGG, VMH, KEGG or MetaCyc, so a group may be only a fragment of its pathway.

Benzoate degradation
1. 3-oxoadipyl-CoA thiolase (3OXCOAT), EC 2.3.1.174
   CoA + 3-Oxoadipyl-CoA => Acetyl-CoA + Succinyl-CoA  (cytosol)
   Genes: WP_055585831.1

Urea cycle and metabolism of amino groups
1. 4-Aminobutyraldehyde:NAD+ oxidoreductase (4ABUTD), EC 1.2.1.3
   4-Aminobutanal + H2O + NADP+ => 4-Aminobutanoate + 2 H+ + NADPH  (cytosol)
   Genes: WP_055588697.1

Aminosugars metabolism
1. Phosphoacetylglucosamine mutase (ACGAMPM), EC 5.4.2.3
   N-Acetyl-D-glucosamine 6-phosphate <=> N-Acetyl-D-glucosamine 1-phosphate  (cytosol)
   Genes: WP_055587179.1

Pyruvate Met
1. Acylphosphatase (2) (ACYP_2), EC 3.6.1.7
   Acetyl phosphate + H2O => Acetate + H+ + Phosphate  (cytosol)
   Genes: WP_055588070.1

Nucleotides
1. Adenylate kinase (d form) (ADKd)
   DAMP + DATP <=> 2 DADP  (cytosol)
   Genes: WP_055585121.1
2. Sulfate adenylyltransferase (SADT), EC 2.7.7.4
   ATP + H+ + Sulfate => Adenosine 5'-phosphosulfate + Diphosphate  (cytosol)
   Genes: WP_055587464.1 and WP_079063035.1

Purine synthesis
1. Adenosine kinase (ADNK3)
   Adenosine + GTP => AMP + GDP + H+  (cytosol)
   Genes: WP_055587165.1
2. Adenosine kinase (ADNK4)
   Adenosine + DGTP => AMP + DGDP + H+  (cytosol)
   Genes: WP_055587165.1

Coenzymes and prosthetic groups
1. 4 amino 5 hydroxymethyl 2 methylpyrimidine synthetase (AHMMPS_1)
   5-amino-1-(5-phospho-D-ribosyl)imidazole + H2O => 4-Amino-5-hydroxymethyl-2-methylpyrimidine + Glycolaldehyde + 0.5 O2 + Phosphate  (cytosol)
   Genes: WP_055590905.1
2. Biotin synthase (BTS_1), EC 2.8.1.6
   Dethiobiotin + 2 Sulfur => Biotin + H+ + Hydrogen sulfide  (cytosol)
   Genes: WP_055588031.1

IMP Biosynthesis
1. Phosphoribosylaminoimidazole carboxylase (AIRCr), EC 4.1.1.21
   5-amino-1-(5-phospho-D-ribosyl)imidazole + CO2 <=> 5-amino-1-(5-phospho-D-ribosyl)imidazole-4-carboxylate + H+  (cytosol)
   Genes: WP_055590453.1 or (WP_055590199.1 and WP_079063559.1) or (WP_055590453.1 and WP_079063559.1)

Glycerolipid metabolism
1. Alcohol dehydrogenase  glycerol  NADP (ALCD19y), EC 1.1.1.72
   D-Glyceraldehyde + H+ + NADPH => Glycerol + NADP+  (cytosol)
   Genes: WP_055585231.1 or WP_055590863.1
2. D-Glyceraldehyde dehydrogenase (GLYALDDr), EC 1.2.1.3
   D-Glyceraldehyde + H2O + NAD+ => (R)-Glycerate + 2 H+ + NADH  (cytosol)
   Genes: WP_055588280.1 or WP_055588697.1 or WP_055591012.1

Ubiquinone Biosynthesis
1. S-adenosylmethione:2-demthylmenaquinone methyltransferase (menaquinone 8) (AMMQT8)
   2-Demethylmenaquinone 8 + S-Adenosyl-L-methionine + H+ => S-Adenosyl-L-homocysteine + Menaquinol 8  (cytosol)
   Genes: WP_055588624.1

Alternate Carbon and Nitrogen source, Amines and Polyamines Metabolism
1. Betaine-aldehyde dehydrogenase (BETALDHy), EC 1.2.1.8
   Betaine aldehyde + H2O + NADP+ => Glycine betaine + 2 H+ + NADPH  (cytosol)
   Genes: WP_055588275.1
2. CHOLINE-SULFATASE-RXN (CHOLSH), EC 3.1.6.6
   H2O + Choline sulfate => Choline + H+ + Sulfate  (cytosol)
   Genes: WP_055591486.1

Butanoate metabolism
1. R R  butanediol dehydrogenase (BTDD_RR), EC 1.1.1.4
   NAD+ + R R 2 3 Butanediol <=> H+ + NADH + R Acetoin  (cytosol)
   Genes: WP_079063156.1
2. HCO3 equilibration reaction (HCO3E), EC 4.2.1.1
   CO2 + H2O <=> H+ + Bicarbonate  (cytosol)
   Genes: WP_055586158.1 or WP_055589445.1 or WP_055590730.1 (can also be spontaneous)

Other Amino Acid Metabolism
1. Choline dehydrogenase (CHOLD), EC 1.1.1.1
   Choline + NAD+ => Betaine aldehyde + H+ + NADH  (cytosol)
   Genes: WP_079063216.1
2. NH4OH dissociation (NH4OHDs)
   H+ + Ammonium hydroxide <=> H2O + Ammonium  (cytosol)

Secondary transporters
1. 2-dehydro-3-deoxy-D-gluconate transport via proton symport, reversible (DDGLCNt2r)
   2-Dehydro-3-deoxy-D-gluconate [extracellular space] + H+ [extracellular space] <=> 2-Dehydro-3-deoxy-D-gluconate [cytosol] + H+ [cytosol]
2. D sorbitol transport in via proton symport (SBTt2)
   H+ [extracellular space] + D-Sorbitol [extracellular space] => H+ [cytosol] + D-Sorbitol [cytosol]

Folate biosynthesis
1. Dihydroneopterin aldolase (DHNPA_1)
   Dihydroneopterin => Glycolaldehyde + 2 Amino 4 hydroxy 6 hydroxymethyl 7 8 dihydropteridine  (cytosol)
   Genes: WP_055588489.1

UTP/CTP de novo Synthesis
1. DHORD3, EC 1.3.3.1
   (S)-Dihydroorotate + Menaquinone 6 <=> Orotate + Menaquinol 6  (cytosol)
   Genes: WP_055588798.1

Cellulose Metabolism
1. Endoglucanase (beta-1,4 glc) (extracellular) (EGLUCe)
   124 H2O + Celluose (n=500 repeating units, beta-1,4 glc) => 125 Cellulose (n=4 repeating units)  (extracellular space)
   Genes: WP_055589340.1

Methane metabolism
1. Formate dehydrogenase (FDH), EC 1.2.1.2
   Formate + NAD+ => CO2 + NADH  (cytosol)
   Genes: WP_055588899.1 and WP_055590418.1

Iron uptake and metabolism
1. Flavodoxin reductase (NADPH) (FLDR2)
   2 Flavodoxin semi oxidized + NADPH => 2 Flavodoxin reduced + H+ + NADP+  (cytosol)

Respiratory chain
1. FRDO, EC 1.18.1.2
   NADP+ + Reduced ferredoxin <=> H+ + NADPH + Oxidized ferredoxin  (cytosol)
   Genes: WP_055588283.1 and WP_055588284.1

One carbon pool by folate
1. Glycine cleavage complex (GCCb), EC 2.1.2.10
   5,6,7,8-Tetrahydrofolate + S Aminomethyldihydrolipoylprotein => 5,10-Methylenetetrahydrofolate + Ammonium + Dihydrolipolprotein  (cytosol)
   Genes: WP_055587968.1 or (WP_055587968.1 and WP_055587969.1)

Glyoxylate and dicarboxylate metabolism
1. Glycolate oxidase (GLYCTO1), EC 1.1.3.15
   Glycolate + O2 => Glyoxylate + Hydrogen peroxide  (cytosol)
   Genes: WP_055585413.1 or WP_055586749.1
2. Glyoxylate oxidase (GLXO1)
   Glyoxylate + H2O + NAD+ => 2 H+ + NADH + Oxalate  (cytosol)
   Genes: WP_055588280.1 or WP_055588697.1

Glutathione metabolism
1. Glutathione peridoxase (GTHPi), EC 1.11.1.9
   2 Reduced glutathione + Hydrogen peroxide => Oxidized glutathione + 2 H2O  (cytosol)
   Genes: WP_055587520.1

Terpenoid backbone biosynthesis
1. Hydroxymethylglutaryl-CoA lyase (HMGL), EC 4.1.3.4
   Hydroxymethylglutaryl CoA => Acetoacetate + Acetyl-CoA  (cytosol)
   Genes: WP_055590182.1

Fatty acid elongation
1. B-ketoacyl synthetase (palmitate, n-C16:0) (KAS8), EC 2.3.1.85
   Acetyl-CoA + 20 H+ + 7 Malonyl-CoA + 14 NADPH => 7 CO2 + 8 CoA + 6 H2O + Hexadecanoate (n-C16:0) + 14 NADP+  (cytosol)
   Genes: WP_055587446.1 and WP_079063029.1

Channel-type facilitator
1. Potassium transport out via proton antiport (Kt3r)
   Potassium [cytosol] + H+ [extracellular space] => H+ [cytosol] + Potassium [extracellular space]
   Genes: WP_055588922.1
2. Nitrite transport, extracellular (NARK)
   Nitrite [cytosol] => Nitrite [extracellular space]
   Genes: WP_055585116.1

Laminarine Metabolism
1. Laminaribiase (LMN2)
   H2O + Laminaribiose => 2 D-Glucose  (cytosol)
   Genes: WP_055589093.1
2. Laminarinase (extracellular) (LMNe)
   14 H2O + Laminarin (n=30 repeat units, beta -1,3 glc) => 15 Laminaribiose  (extracellular space)
   Genes: WP_079063213.1

Inositol phosphate metabolism
1. Myo Inositol 1 phosphate synthase (MI1PS), EC 5.5.1.4
   D-Glucose 6-phosphate => 1D-myo-Inositol 1-phosphate  (cytosol)
   Genes: WP_055585743.1 or WP_055590021.1

1 2 Propanediol Catabolism
1. Methylmalonate-semialdehyde dehydrogenase (propanol) (MMSAD2), EC 1.2.1.87
   CoA + NAD+ + Propanal <=> H+ + NADH + Propanoyl-CoA  (cytosol)
   Genes: WP_055589851.1

Inositol Metabolism
1. Methylmalonate-semialdehyde dehydrogenase (malonic semialdehyde) (MMSAD3), EC 1.2.1.27
   CoA + Malonate semialdehyde + NAD+ => Acetyl-CoA + CO2 + NADH  (cytosol)
   Genes: WP_055589851.1

Sugar Metabolism
1. MOTS
   Maltoheptaose => Maltooligosyltrehalose  (cytosol)
2. MOTH
   H2O + Maltooligosyltrehalose => Maltopentaose + Trehalose  (cytosol)
   Genes: WP_055591081.1

NAD Metabolism
1. Nicotinate-mononucleotide adenylyltransferase (NADS2), EC 6.3.5.1
   ATP + Deamino-NAD+ + L-Glutamine + H2O => AMP + L-Glutamate + H+ + NAD+ + Diphosphate  (cytosol)
   Genes: WP_079063659.1
2. Nicotinamide ribonucleotide phosphohydrolase (NMNHYD), EC 3.1.3.5
   H2O + NMN => Phosphate + N Ribosylnicotinamide C11H15N2O5  (cytosol)

Purine metabolism
1. Nucleoside diphosphate kinase  ATPIDP (NDPK9), EC 2.7.4.6
   ATP + IDP => ADP + ITP  (cytosol)
   Genes: WP_055588374.1

Other
1. Ammomnium proton dissociation (NH3c)
   H+ + Ammonia <=> Ammonium  (cytosol)
   Genes: none (spontaneous)

Biomass and maintenance functions
1. Nucleoside-triphosphatase (ATP) (NTP1), EC 3.6.4.9
   ATP + H2O => ADP + H+ + Phosphate  (cytosol)
   Genes: WP_055585254.1 or WP_055586106.1 or WP_055587387.1 or WP_055591390.1
2. ATP maintenance requirement (ATPM), EC 3.6.1.15, 3.6.1.3, 3.6.1.5
   ATP + H2O => ADP + H+ + Phosphate  (cytosol)
   Genes: none (spontaneous)

Nitrite metabolism
1. NTRARz
   Nitrate + Reduced thioredoxin => H2O + Nitrite + Oxidized thioredoxin  (cytosol)
   Genes: WP_055587376.1

Photorespiration/Glyoxylate Degredation
1. Oxalate decarboxylase (OXADC), EC 4.1.1.2
   H+ + Oxalate => CO2 + Formate  (cytosol)
   Genes: WP_055586439.1

Aromatic Acid Breakdown
1. Phenylacetic acid transport via outer membrane porin (PACt1)
   Phenylacetic acid [extracellular space] <=> Phenylacetic acid [periplasm]
   Genes: WP_055590758.1

Gluconeogenesis
1. Pyruvate dehydrogenase (lipoamide) (PDHa), EC 1.2.4.1
   H+ + Pyruvate + Lipoamide => CO2 + S-Acetyldihydrolipoamide  (cytosol)
   Genes: WP_055587025.1 or WP_055588061.1 or (WP_055586412.1 and WP_079062843.1)
2. Pyruvate dehydrogenase (dihydrolipoamide) reversible (PDHbr), EC 2.3.1.12
   CoA + S-Acetyldihydrolipoamide <=> Acetyl-CoA + Dihydrolipoamide  (cytosol)
   Genes: WP_055590894.1

Respiration
1. Polyphosphate kinase (PPK2r)
   ATP + Diphosphate => ADP + Inorganic triphosphate  (cytosol)
   Genes: WP_055586198.1 or WP_055590258.1
2. Polyphosphate kinase (PPKr)
   ATP + Phosphate => ADP + Diphosphate  (cytosol)
   Genes: WP_055590258.1

CoA Biosynthesis
1. 4'-Phosphopantothenate:L-cysteine ligase (PPNCL3), EC 6.3.2.5
   D-4'-Phosphopantothenate + ATP + L-Cysteine => N-((R)-4-Phosphopantothenoyl)-L-cysteine + AMP + H+ + Diphosphate  (cytosol)
   Genes: WP_055591085.1

Vitamin B6 metabolism
1. Pyridoxine oxidase (PYDXNO), EC 1.4.3.5
   O2 + Pyridoxine => Hydrogen peroxide + Pyridoxal  (cytosol)
   Genes: WP_063796176.1

Pyridoxine Metabolism
1. Pyridoxal oxidase (PYDXO), EC 1.4.3.5
   2 Hydrogen peroxide + Pyridoxamine => 2 H2O + Ammonium + 0.5 O2 + Pyridoxal  (cytosol)
   Genes: WP_063796176.1

Alternate Carbon source
1. Raffinose hydrolase (RAFHpp), EC 3.2.1.26
   H2O + Raffinose => D-Fructose + Melibiose  (periplasm)

Cofactor Metabolism
1. SHCHF2
   Fe2+ + Sirohydrochlorin 2 => 2 H+ + Siroheme  (cytosol)
   Genes: WP_055588342.1

Alanine, aspartate and glutamate metabolism
1. Serine-pyruvate aminotransferase (SPTc), EC 2.6.1.51
   Pyruvate + L-Serine <=> L-Alanine + Hydroxypyruvate  (cytosol)
   Genes: WP_055587718.1

Cofactor and Prosthetic Group Metabolism
1. Hydrogen peroxide reductase (thioredoxin) (THIORDXi), EC 1.11.1.16
   Hydrogen peroxide + Reduced thioredoxin => 2 H2O + Oxidized thioredoxin  (cytosol)
   Genes: WP_055587520.1 or (WP_055587139.1 and WP_055590807.1) or (WP_055590807.1 and WP_055591365.1)

Thiamine metabolism
1. Thiaminase (TMN), EC 3.5.99.2
   H2O + Thiamin => 4-Amino-5-hydroxymethyl-2-methylpyrimidine + 4-Methyl-5-(2-hydroxyethyl)-thiazole + H+  (cytosol)
   Genes: WP_055590900.1

Tryptophan metabolism
1. Tryptophan transaminase (TRPTA), EC 2.6.1.27
   2-Oxoglutarate + L-Tryptophan <=> L-Glutamate + Indolepyruvate  (cytosol)
   Genes: WP_055590097.1 or WP_055590432.1

Aminosugar metabolism
1. UDP-N-acetyl-D-glucosamine 2-epimerase (Hydrolysis) (UAG2EMA), EC 5.1.3.7
   H2O + UDP-N-acetyl-D-glucosamine => N-Acetyl-D-mannosamine + H+ + UDP  (cytosol)
   Genes: WP_055585340.1

UREA CYCLE
1. Urease (UREA), EC 3.5.1.5
   2 H+ + H2O + Urea => CO2 + 2 Ammonium  (cytosol)
   Genes: WP_055588023.1 and WP_055588024.1 and WP_055588025.1